salidroside biosynthesis

Organism: Zea mays Ki3
Source: MaizeGDB_E2P2_Ki3 E2P2 pathway table (computationally predicted pathway/genome database)

Identifier: PWY-6802
Pathway class: Secondary Metabolite Biosynthesis
Evidence in the reference record: computational

Summary (from the reference record of this pathway):
salidroside is an important pharmaceutical compound isolated from Rhodiola species. These species are mainly found in alpine regions of Asia and Scandinavia. salidroside is an adaptogen with medicinal properties such as anti-fatigue, anti-senescence and anti-radiation effects. Natural habitats are limiting for its continuous supply and the cultivation of this plant requires 4-5 years, therefore, alternate ways to produce salidroside have been explored using in vitro studies. salidroside is a phenylethanoid glycoside and is derived from phenylalanine or L-tyrosine. Over expression of PAL gene did not increase salidroside production as shown in this study [PMID 18426479]. salidroside production, using Rhodiola sachalinensis hairy roots induced by Agrobacterium rhizogenes gave promising yields. The optimal concentration of the precursors; tyrosol, phenylalanine and L-tyrosine along with elicitor concentration was established in this study [PMID 17329834]. salidroside is mainly found in the roots. The glycosylation of tyrosol is the final step of the biosynthesis of salidroside, the glycosyltransferases responsible for salidroside biosynthesis have been isolated [PMID 21497865] and [PMID 17333022]. The biosynthesis of tyrosol was worked out latter; its precursor was thought to be tyramine, which is synthesized from L-tyrosine. The isolation and over expression of a tyrosine decarboxylase resulted in the increase in tyrosol and salidroside production, indicating its role in the biosynthesis of salidroside [PMID 21538102]. Further, in this study [PMID 15227984] it has been shown that red light promotes salidroside production but decreases the plant biomass.

Reaction steps:
1. L-tyrosine + H+ => tyramine + CO2 (EC 4.1.1.28, 4.1.1.25; TYROSINE-DECARBOXYLASE-RXN)
   enzyme: aromatic-L-amino-acid decarboxylase, encoded by Zm00029ab006970, Zm00029ab006980, Zm00029ab007000, Zm00029ab050350, Zm00029ab306470
2. tyramine + dioxygen + H2O => (4-hydroxyphenyl)acetaldehyde + ammonium + hydrogen peroxide (EC 1.4.3.4; RXN-5821)
   no enzyme is linked to this step in the database
3. H+ + (4-hydroxyphenyl)acetaldehyde + NADH => 4-tyrosol + NAD+ (EC 1.1.1.1; RXN3O-4113)
   enzyme: alcohol dehydrogenase, encoded by Zm00029ab007320, Zm00029ab007340, Zm00029ab027250, Zm00029ab058260, Zm00029ab096690, Zm00029ab174440, Zm00029ab192130, Zm00029ab270260
4. 4-tyrosol + UDP-α-D-glucose => salidroside + UDP + H+ (RXN-12370)
   no enzyme is linked to this step in the database

Genes (13): Zm00029ab006970, Zm00029ab006980, Zm00029ab007000, Zm00029ab050350, Zm00029ab306470, Zm00029ab007320, Zm00029ab007340, Zm00029ab027250, Zm00029ab058260, Zm00029ab096690, Zm00029ab174440, Zm00029ab192130, Zm00029ab270260
